Pathway: Prolactin signaling pathway - Rhinolophus ferrumequinum (greater horseshoe bat)
KEGG pathway rfq04917
Organism: Rhinolophus ferrumequinum (greater horseshoe bat) (Eukaryotes > Animals > Mammals > Chiroptera)
Derived from the reference map by orthology, which does not show that the pathway is active here.
Class: Organismal Systems > Endocrine system

Prolactin (PRL) is a polypeptide hormone known to be involved in a wide range of biological functions including osmoregulation, lactation, reproduction, growth and development, endocrinology and metabolism, brain and behavior, and immunomodulation. PRL mediates its action through PRLR, a transmembrane protein of the hematopoietin cytokine receptor superfamily. At the protein level, the long PRLR isoform (long-R) and several short PRLR isoforms (short-R) have been detected. Acting through the long-R, PRL activates many signaling cascades including Jak2/Stat, the major cascade, Src kinase, phosphatidylinositol-3-kinase (PI3K)/AKT, and mitogen-activated protein kinase (MAPK) pathways. PRL cannot activate Jak2/Stat5 through the short-R, but can activate pathways including MAPK and PI3K pathways.

Interactions and regulation (reference wiring, genes placed by orthology):
- Key: -> activation, -| inhibition, => induced expression, =| repressed expression, --- binding, -+- dissociation, ..> indirect effect, -/- lost interaction, ... state change.
- PRL -> PRLR
- PRLR -> JAK2
- JAK2 -> SHC1 group (SHC1, SHC2, SHC3, SHC4)
- SHC1 group -> SRC; GRB2
- SRC -> PIK3CD group (PIK3CD, PIK3CA, PIK3CB, PIK3R1, PIK3R3, PIK3R2)
- PIK3CD group -> Phosphatidylinositol-3,4,5-trisphosphate
- Phosphatidylinositol-3,4,5-trisphosphate -> AKT3/AKT1/AKT2
- AKT3/AKT1/AKT2 -| FOXO3 (phosphorylation)
- FOXO3 => GALT
- GRB2 -> SOS2/SOS1
- SOS2/SOS1 -> HRAS group (HRAS, KRAS, NRAS, 117013636 [HRAS])
- HRAS group -> RAF1; MAPK9 group (MAPK9, MAPK10, MAPK8, 117026302 [JNK])
- MAPK9 group -> MAPK14 group (MAPK14, MAPK13, MAPK11, MAPK12)
- MAPK14 group -> MAPK1
- MAPK1 -> FOS (indirect effect)
- FOS => CCND1
- RAF1 -> MAP2K1/MAP2K2 (phosphorylation)
- RAF1 -> PIK3CD group
- RAF1 -> Phosphatidylinositol-3,4,5-trisphosphate
- AKT3/AKT1/AKT2 -| GSK3B (phosphorylation)
- GSK3B -| CCND1 (phosphorylation)
- MAP2K1/MAP2K2 -> MAPK1 (phosphorylation)
- JAK2 -> STAT1 group (STAT1, STAT3, STAT5B, 117014072 [STAT5A])
- STAT1 group => CCND1; CISH; TNFSF11; ELF5; CSN2; LHCGR; ESR1/ESR2; IRF1; TH; PRLR; SLC2A2; GCK; CCND2; INS
- CISH -| PRLR
- SOCS1 group (SOCS1, SOCS2, SOCS3, SOCS4, SOCS5, SOCS6, SOCS7) -| JAK2; STAT1 group
- TNFSF11 -> TNFRSF11A
- TNFRSF11A -> NFKB1/RELA (indirect effect)
- NFKB1/RELA => CCND1
- CGA -> LHCGR
- LHCGR -> 117036161 [CYP17A] (indirect effect)

Genes:
- TH (117030018): tyrosine 3-monooxygenase [K00501; EC 1.14.16.2]
- 117036161: steroid 17-alpha-hydroxylase/17,20 lyase [K00512; EC 1.14.14.19, 1.14.14.32]
- PIK3CD (117027443): phosphatidylinositol 4,5-bisphosphate 3-kinase catalytic subunit delta isoform isoform X1 [K00922; EC 2.7.1.153]
- PIK3CA (117035064): phosphatidylinositol 4,5-bisphosphate 3-kinase catalytic subunit alpha isoform [K00922; EC 2.7.1.153]
- PIK3CB (117037029): phosphatidylinositol 4,5-bisphosphate 3-kinase catalytic subunit beta isoform [K00922; EC 2.7.1.153]
- GALT (117032100): galactose-1-phosphate uridylyltransferase [K00965; EC 2.7.7.12]
- NFKB1 (117022439): nuclear factor NF-kappa-B p105 subunit isoform X1 [K02580]
- PIK3R1 (117024531): phosphatidylinositol 3-kinase regulatory subunit alpha isoform X1 [K02649]
- PIK3R3 (117027160): phosphoinositide-3-kinase regulatory subunit alpha/beta/delta [K02649]
- PIK3R2 (117038261): phosphatidylinositol 3-kinase regulatory subunit beta isoform X1 [K02649]
- 117013636: GTPase HRas-like [K02833]
- HRAS (117029835): LOW QUALITY PROTEIN: GTPase HRas [K02833]
- GSK3B (117033539): glycogen synthase kinase-3 beta isoform X1 [K03083; EC 2.7.11.26]
- SOS2 (117022939): son of sevenless homolog 2 isoform X1 [K03099]
- SOS1 (117032869): son of sevenless homolog 1 isoform X1 [K03099]
- LHCGR (117033138): lutropin-choriogonadotropic hormone receptor [K04248]
- GRB2 (117013296): growth factor receptor-bound protein 2 [K04364]
- RAF1 (117037259): RAF proto-oncogene serine/threonine-protein kinase isoform X1 [K04366; EC 2.7.11.1]
- MAP2K1 (117022968): dual specificity mitogen-activated protein kinase kinase 1 [K04368; EC 2.7.12.2]
- MAP2K2 (117037633): dual specificity mitogen-activated protein kinase kinase 2 [K04369; EC 2.7.12.2]
- MAPK1 (117017296): mitogen-activated protein kinase 1 [K04371; EC 2.7.11.24]
- FOS (117024158): proto-oncogene c-Fos [K04379]
- MAPK9 (117016634): mitogen-activated protein kinase 9 isoform X1 [K04440; EC 2.7.11.24]
- MAPK10 (117022220): mitogen-activated protein kinase 10 isoform X1 [K04440; EC 2.7.11.24]
- 117026302: mitogen-activated protein kinase 8-like [K04440; EC 2.7.11.24]
- MAPK8 (117035933): mitogen-activated protein kinase 8 isoform X1 [K04440; EC 2.7.11.24]
- MAPK14 (117016461): mitogen-activated protein kinase 14 isoform X1 [K04441; EC 2.7.11.24]
- MAPK13 (117020595): mitogen-activated protein kinase 13 [K04441; EC 2.7.11.24]
- MAPK11 (117029085): mitogen-activated protein kinase 11 isoform X1 [K04441; EC 2.7.11.24]
- MAPK12 (117029232): mitogen-activated protein kinase 12 isoform X1 [K04441; EC 2.7.11.24]
- JAK2 (117031937): tyrosine-protein kinase JAK2 [K04447; EC 2.7.10.2]
- AKT3 (117018458): RAC-gamma serine/threonine-protein kinase isoform X1 [K04456; EC 2.7.11.1]
- AKT1 (117023560): RAC-alpha serine/threonine-protein kinase isoform X1 [K04456; EC 2.7.11.1]
- AKT2 (117035083): RAC-beta serine/threonine-protein kinase [K04456; EC 2.7.11.1]
- CCND1 (117030194): G1/S-specific cyclin-D1 [K04503]
- INS (117030020): insulin [K04526]
- STAT3 (117013100): signal transducer and activator of transcription 3 isoform X1 [K04692]
- SOCS1 (117019816): suppressor of cytokine signaling 1 [K04694]
- SOCS2 (117029404): suppressor of cytokine signaling 2 [K04695]
- SOCS3 (117014077): suppressor of cytokine signaling 3 [K04696]
- SOCS4 (117023555): suppressor of cytokine signaling 4 [K04697]
- SOCS5 (117033184): suppressor of cytokine signaling 5 [K04698]
- SOCS6 (117011758): suppressor of cytokine signaling 6/7 [K04699]
- SOCS7 (117013178): suppressor of cytokine signaling 6/7 [K04699]
- CISH (117036541): cytokine inducible SH2-containing protein [K04701]
- RELA (117030742): transcription factor p65 isoform X1 [K04735]
- PRLR (117024874): prolactin receptor [K05081]
- TNFRSF11A (117038716): tumor necrosis factor receptor superfamily member 11A isoform X1 [K05147]
- PRL (117027368): prolactin isoform X1 [K05439]
- TNFSF11 (117021430): tumor necrosis factor ligand superfamily member 11 [K05473]
- SRC (117015911): proto-oncogene tyrosine-protein kinase Src isoform X1 [K05704; EC 2.7.10.2]
- SHC1 (117014851): SHC-transforming protein 1 isoform X1 [K06279]
- SLC2A2 (117012522): MFS transporter, SP family, solute carrier family 2 (facilitated glucose transporter), member 2 [K07593]
- KRAS (117028978): GTPase KRas isoform X1 [K07827]
- NRAS (117014672): GTPase NRas [K07828]
- CGA (117020427): glycoprotein hormones alpha chain [K08522]
- ESR1 (117020528): estrogen receptor [K08550]
- ESR2 (117022805): estrogen receptor beta [K08551]
- FOXO3 (117019600): forkhead box protein O3 [K09408]
- IRF1 (117016975): interferon regulatory factor 1 [K09444]
- CCND2 (117028515): G1/S-specific cyclin-D2 [K10151]
- STAT1 (117025725): signal transducer and activator of transcription 1-alpha/beta [K11220]
- 117014072: signal transducer and activator of transcription 5A [K11223]
- STAT5B (117014073): signal transducer and activator of transcription 5B [K11224]
- GCK (117012405): hexokinase-4 isoform X1 [K12407; EC 2.7.1.2]
- ELF5 (117030452): E74-like factor 5 [K17101]
- CSN2 (117022073): beta-casein [K17107]
- SHC2 (117037962): SHC-transforming protein 2 isoform X1 [K17447]
- SHC3 (117031898): SHC-transforming protein 3 [K17448]
- SHC4 (117023566): SHC-transforming protein 4 isoform X1 [K17449]
